# Arginine and proline metabolism - Metarhizium acridum
KEGG pathway maw00330
Organism: Metarhizium acridum (Eukaryotes > Fungi > Ascomycetes > Sordariomycetes)
Derived from the reference map by orthology, which does not show that the pathway is active here.
Class: Metabolism > Amino acid metabolism

[Proline metabolism (module M00972, complete in this genome)]
1. L-Ornithine <=> L-Glutamate 5-semialdehyde. L-Ornithine + 2-Oxoglutarate <=> L-Glutamate 5-semialdehyde + L-Glutamate (R00667, EC 2.6.1.13). Catalysed by ornithine--oxo-acid transaminase: MAC_04997, MAC_05408.
2. L-Glutamate 5-semialdehyde <=> (S)-1-Pyrroline-5-carboxylate. L-Glutamate 5-semialdehyde <=> (S)-1-Pyrroline-5-carboxylate + H2O (R03314). Non-enzymatic.
3. (S)-1-Pyrroline-5-carboxylate <=> L-Proline. L-Proline + NAD+ <=> (S)-1-Pyrroline-5-carboxylate + NADH + H+ (R01248, EC 1.5.1.2). Catalysed by pyrroline-5-carboxylate reductase: MAC_04484, MAC_00640. Alternatively: L-Proline + NADP+ <=> (S)-1-Pyrroline-5-carboxylate + NADPH + H+ (R01251, EC 1.5.1.2). Catalysed by pyrroline-5-carboxylate reductase: MAC_04484, MAC_00640.
4. L-Proline => (S)-1-Pyrroline-5-carboxylate. L-Proline + Quinone <=> (S)-1-Pyrroline-5-carboxylate + Hydroquinone (R01253, EC 1.5.5.2). Catalysed by proline dehydrogenase: MAC_06592.

[Proline biosynthesis, glutamate => proline (module M00015, complete in this genome)]
1. L-Glutamate => L-Glutamyl 5-phosphate. ATP + L-Glutamate <=> ADP + L-Glutamyl 5-phosphate (R00239, EC 2.7.2.11). Catalysed by glutamate 5-kinase: MAC_03156.
2. L-Glutamyl 5-phosphate => L-Glutamate 5-semialdehyde. L-Glutamate 5-semialdehyde + Orthophosphate + NADP+ <=> L-Glutamyl 5-phosphate + NADPH + H+ (R03313, EC 1.2.1.41). Catalysed by glutamate-5-semialdehyde dehydrogenase: MAC_03822.
3. L-Glutamate 5-semialdehyde <=> (S)-1-Pyrroline-5-carboxylate. L-Glutamate 5-semialdehyde <=> (S)-1-Pyrroline-5-carboxylate + H2O (R03314). Non-enzymatic.
4. (S)-1-Pyrroline-5-carboxylate <=> L-Proline. Reaction R01251 (MAC_04484, MAC_00640), as in step 3 of module M00972.

[Polyamine biosynthesis, arginine => ornithine => putrescine (module M00134, complete in this genome)]
1. L-Arginine => L-Ornithine. L-Arginine + H2O <=> L-Ornithine + Urea (R00551, EC 3.5.3.1). Catalysed by arginase: MAC_01928.
2. L-Ornithine => Putrescine. L-Ornithine <=> Putrescine + CO2 (R00670, EC 4.1.1.17). Catalysed by ornithine decarboxylase: MAC_06029.

[Further reactions]
  S-Adenosyl-L-methionine => S-Adenosylmethioninamine. S-Adenosyl-L-methionine + H+ <=> S-Adenosylmethioninamine + CO2 (R00178, EC 4.1.1.50). Catalysed by S-adenosylmethionine decarboxylase: MAC_05125.
  S-Adenosylmethioninamine + Putrescine => Spermidine. S-Adenosylmethioninamine + Putrescine <=> 5'-Methylthioadenosine + Spermidine (R01920, EC 2.5.1.16). Catalysed by spermidine synthase: MAC_01130.
  N4-Acetylaminobutanal => 4-Acetamidobutanoate. N4-Acetylaminobutanal + NAD+ + H2O <=> 4-Acetamidobutanoate + NADH + H+ (R05050, EC 1.2.1.3). Catalysed by aldehyde dehydrogenase (NAD+): MAC_08199, MAC_00094, MAC_06861, MAC_00231, MAC_04257, MAC_02349.
  L-Arginine <=> Guanidinoacetate. L-Arginine + Glycine <=> L-Ornithine + Guanidinoacetate (R00565, EC 2.1.4.1). Catalysed by glycine amidinotransferase: MAC_04410.
  L-Glutamate 5-semialdehyde => L-Glutamate. L-Glutamate 5-semialdehyde + NADP+ + H2O <=> L-Glutamate + NADPH + H+ (R13148, EC 1.2.1.88). Catalysed by 1-pyrroline-5-carboxylate dehydrogenase: MAC_05306.
  4-Guanidinobutanamide => 4-Guanidinobutanoate. 4-Guanidinobutanamide + H2O <=> 4-Guanidinobutanoate + Ammonia (R03180, EC 3.5.1.4). Catalysed by amidase: MAC_07973, MAC_00329, MAC_03377, MAC_04172, MAC_01399, MAC_09422, MAC_09464, MAC_06171, MAC_06829, MAC_04369, MAC_07445, MAC_05292.
  4-Aminobutanoate => 4-Guanidinobutanoate. L-Arginine + 4-Aminobutanoate <=> L-Ornithine + 4-Guanidinobutanoate (R01989, EC 2.1.4.1). Catalysed by glycine amidinotransferase: MAC_04410.
  4-Aminobutyraldehyde => 4-Aminobutanoate. 4-Aminobutyraldehyde + NADP+ + H2O <=> 4-Aminobutanoate + NADPH + H+ (R01986, EC 1.2.1.3). Catalysed by aldehyde dehydrogenase (NAD+): MAC_08199, MAC_00094, MAC_06861, MAC_00231, MAC_04257, MAC_02349.
  4-Aminobutyraldehyde => 4-Aminobutanoate. 4-Aminobutyraldehyde + NAD+ + H2O <=> 4-Aminobutanoate + NADH + H+ (R02549, EC 1.2.1.3). Catalysed by aldehyde dehydrogenase (NAD+): MAC_08199, MAC_00094, MAC_06861, MAC_00231, MAC_04257, MAC_02349.
  Spermidine => 4-Aminobutyraldehyde. Spermidine + Oxygen + H2O <=> 1,3-Diaminopropane + 4-Aminobutyraldehyde + Hydrogen peroxide (R01914, EC 1.5.3.14). Catalysed by polyamine oxidase: MAC_00210.
  Spermine => Spermidine. Spermine + Oxygen + H2O <=> Spermidine + 3-Aminopropanal + Hydrogen peroxide (R09076, EC 1.5.3.16). Catalysed by polyamine oxidase: MAC_00210.
  L-Glutamate 5-semialdehyde => L-Glutamate. L-Glutamate 5-semialdehyde + NAD+ + H2O <=> L-Glutamate + NADH + H+ (R00245, EC 1.2.1.88). Catalysed by 1-pyrroline-5-carboxylate dehydrogenase: MAC_05306.
  (S)-1-Pyrroline-5-carboxylate => L-Glutamate. (S)-1-Pyrroline-5-carboxylate + NAD+ + 2 H2O <=> L-Glutamate + NADH + H+ (R00707, EC 1.2.1.88). Catalysed by 1-pyrroline-5-carboxylate dehydrogenase: MAC_05306.
  L-1-Pyrroline-3-hydroxy-5-carboxylate => Hydroxyproline. Hydroxyproline + NAD+ <=> L-1-Pyrroline-3-hydroxy-5-carboxylate + NADH + H+ (R03291, EC 1.5.1.2). Catalysed by pyrroline-5-carboxylate reductase: MAC_04484, MAC_00640.
  L-1-Pyrroline-3-hydroxy-5-carboxylate => Hydroxyproline. Hydroxyproline + NADP+ <=> L-1-Pyrroline-3-hydroxy-5-carboxylate + NADPH + H+ (R03293, EC 1.5.1.2). Catalysed by pyrroline-5-carboxylate reductase: MAC_04484, MAC_00640.
  L-4-Hydroxyglutamate semialdehyde => L-erythro-4-Hydroxyglutamate. L-erythro-4-Hydroxyglutamate + NADH + H+ <=> L-4-Hydroxyglutamate semialdehyde + NAD+ + H2O (R05051, EC 1.2.1.88). Catalysed by 1-pyrroline-5-carboxylate dehydrogenase: MAC_05306.
  L-erythro-4-Hydroxyglutamate => (4R)-4-Hydroxy-2-oxoglutarate. L-erythro-4-Hydroxyglutamate + 2-Oxoglutarate <=> (4R)-4-Hydroxy-2-oxoglutarate + L-Glutamate (R05052, EC 2.6.1.1). Catalysed by aspartate aminotransferase, cytoplasmic: MAC_00667; aspartate aminotransferase, mitochondrial: MAC_08769.
  (4R)-4-Hydroxy-2-oxoglutarate => Glyoxylate + Pyruvate. (4R)-4-Hydroxy-2-oxoglutarate <=> Pyruvate + Glyoxylate (R00471, EC 4.1.3.16). Catalysed by 4-hydroxy-2-oxoglutarate aldolase: MAC_01236, MAC_09455, MAC_04491.
  L-1-Pyrroline-3-hydroxy-5-carboxylate => L-erythro-4-Hydroxyglutamate. L-1-Pyrroline-3-hydroxy-5-carboxylate + NAD+ + 2 H2O <=> L-erythro-4-Hydroxyglutamate + NADH + H+ (R04444, EC 1.2.1.88). Catalysed by 1-pyrroline-5-carboxylate dehydrogenase: MAC_05306.
  L-1-Pyrroline-3-hydroxy-5-carboxylate => L-erythro-4-Hydroxyglutamate. L-1-Pyrroline-3-hydroxy-5-carboxylate + NADP+ + 2 H2O <=> L-erythro-4-Hydroxyglutamate + NADPH + H+ (R04445, EC 1.2.1.88). Catalysed by 1-pyrroline-5-carboxylate dehydrogenase: MAC_05306.
  D-Proline => 1-Pyrroline-2-carboxylate. D-Proline + Oxygen <=> 1-Pyrroline-2-carboxylate + Hydrogen peroxide (R02894, EC 1.4.3.3). Catalysed by D-amino-acid oxidase: MAC_04758, MAC_07567, MAC_01437.
  trans-3-Hydroxy-L-proline => 1-Pyrroline-2-carboxylate. trans-3-Hydroxy-L-proline <=> 1-Pyrroline-2-carboxylate + H2O (R04374, EC 4.2.1.77). Catalysed by trans-L-3-hydroxyproline dehydratase: MAC_07874.

[Other genes on the map]
  MAC_05238: agmatinase precursor [K25365; EC 3.5.3.7, 3.5.3.10]
  MAC_06864: agmatinase precursor [K25365; EC 3.5.3.7, 3.5.3.10]
  MAC_00327: agmatinase [K25365; EC 3.5.3.7, 3.5.3.10]

[Compounds on the reference map, across all species]
Peptide; S-Adenosyl-L-methionine; Pyruvate; L-Glutamate; Glyoxylate; L-Arginine; L-Ornithine; Urea; Putrescine; L-Proline; Agmatine; Sarcosine; p-Coumaroyl-CoA; Creatine; Spermidine; 4-Aminobutanoate; Feruloyl-CoA; 5-Aminopentanoate; N-Carbamoylputrescine; L-Aspartate 4-semialdehyde; Nitric oxide; 4-Aminobutyraldehyde; Guanidinoacetate; Spermine; D-Proline; Creatinine; Homocarnosine; 1,3-Diaminopropane; 4-Guanidinobutanoate; N-Carbamoylsarcosine; 5-Amino-2-oxopentanoic acid; S-Adenosylmethioninamine; Hydroxyproline; L-Glutamate 5-semialdehyde; N-Acetyl-L-glutamate 5-semialdehyde; Nopaline; Phosphocreatine; N-Methylhydantoin; 4-Guanidinobutanal; N-Acetylputrescine; 4-Acetamidobutanoate; 4-Guanidinobutanamide; Phosphoguanidinoacetate; L-Glutamyl 5-phosphate; N2-Succinyl-L-arginine; Norspermidine; N2-Succinyl-L-ornithine; 1-Pyrroline-2-carboxylate; 5-Guanidino-2-oxopentanoate; (S)-1-Pyrroline-5-carboxylate; Octopine; L-1-Pyrroline-3-hydroxy-5-carboxylate; trans-3-Hydroxy-L-proline; N-Succinyl-L-glutamate; N-Succinyl-L-glutamate 5-semialdehyde; N(omega)-Hydroxyarginine; N4-Acetylaminobutanal; L-4-Hydroxyglutamate semialdehyde; L-Arginine phosphate; (4R)-4-Hydroxy-2-oxoglutarate; L-erythro-4-Hydroxyglutamate; Feruloylputrescine; gamma-L-Glutamylputrescine; gamma-Glutamyl-gamma-aminobutyraldehyde; 4-(L-gamma-Glutamylamino)butanoate; Carboxyspermidine; Carboxynorspermidine; p-Coumaroylputrescine; cis-3-Hydroxy-L-proline

[Modules complete in this genome]
  Polyamine biosynthesis, arginine => ornithine => putrescine (M00134)
  Proline biosynthesis, glutamate => proline (M00015)
  Proline degradation, proline => glutamate (M00970)
  Proline metabolism (M00972)

[Related pathways]
  Citrate cycle (TCA cycle); Arginine biosynthesis; Alanine, aspartate and glutamate metabolism; Glycine, serine and threonine metabolism; Cysteine and methionine metabolism; Lysine degradation; beta-Alanine metabolism; D-Amino acid metabolism; Glutathione metabolism; Glyoxylate and dicarboxylate metabolism; Butanoate metabolism; Pantothenate and CoA biosynthesis
